Lanosterol biosynthesis in Vidua macroura

Class: Terpene metabolism. Proteins placed by automatic annotation (unreviewed entries).

Sub-pathway: lanosterol from farnesyl diphosphate
Step 1 of 3: squalene synthase (EC 2.5.1.21). Genes: Fdft1 (VIDMAC_R12085, A0A852EIA1)
  2 (2E,6E)-farnesyl diphosphate + NADH + H(+) = squalene + 2 diphosphate + NAD(+) [RHEA:32299]
  2 (2E,6E)-farnesyl diphosphate + NADPH + H(+) = squalene + 2 diphosphate + NADP(+) [RHEA:32295]
  2 (2E,6E)-farnesyl diphosphate = presqualene diphosphate + diphosphate [RHEA:22672]
  presqualene diphosphate + NADH + H(+) = squalene + diphosphate + NAD(+) [RHEA:22228]
  presqualene diphosphate + NADPH + H(+) = squalene + diphosphate + NADP(+) [RHEA:22232]
Step 2 of 3: squalene monooxygenase (EC 1.14.14.17). Genes: Sqle (VIDMAC_R11891, A0A852ENX9)
  squalene + reduced [NADPH--hemoprotein reductase] + O2 = (S)-2,3-epoxysqualene + oxidized [NADPH--hemoprotein reductase] + H2O + H(+) [RHEA:25282]
